Phosphotransferase system (PTS) - Xylophilus sp. GOD-11R
KEGG pathway xyg02060
Organism: Xylophilus sp. GOD-11R (Prokaryotes > Bacteria > Betaproteobacteria > Xylophilus)
Projected from a reference pathway through KEGG orthologs, so not all of it need apply to this organism.
Class: Environmental Information Processing > Membrane transport

[Interactions and regulation (reference wiring, genes placed by orthology)]
* ptsP activates R9X41_22000 [ptsH] by phosphorylation.
* R9X41_22000 [ptsH] activates R9X41_22005 [manXa] by phosphorylation.
* R9X41_22005 [manXa] is linked to D-Mannose 6-phosphate (relation type not given).
* D-Mannose is linked to R9X41_22005 [manXa] (relation type not given).
* Nitrogen is linked to R9X41_00695 [ptsN] (relation type not given).

[Genes]
* ptsP (R9X41_21995): phosphoenolpyruvate--protein phosphotransferase [K08483; EC 2.7.3.9]
* R9X41_22000: HPr family phosphocarrier protein [K02784]
* R9X41_22005: PTS fructose transporter subunit IIA [K02793; EC 2.7.1.191]
* R9X41_00695: PTS sugar transporter subunit IIA [K02806; EC 2.7.1.-]
